Chloroalkane and chloroalkene degradation - Spirosoma oryzicola
KEGG pathway soq00625
Organism: Spirosoma oryzicola (Prokaryotes > Bacteria > Bacteroidota > Spirosoma)
Derived from the reference map by orthology, which does not show that the pathway is active here.
Class: Metabolism > Xenobiotics biodegradation and metabolism

Reactions:
Chloroacetaldehyde => Chloroacetic acid. Chloroacetaldehyde + NAD+ + H2O <=> Chloroacetic acid + NADH + H+ (R05286, EC 1.2.1.3). Catalysed by aldehyde dehydrogenase (NAD+): LQ777_13760.
trans-3-Chloroallyl aldehyde => trans-3-Chloroacrylic acid. trans-3-Chloroallyl aldehyde + H2O <=> trans-3-Chloroacrylic acid + 2 H+ (R05237, EC 1.2.1.3). Catalysed by aldehyde dehydrogenase (NAD+): LQ777_13760.
cis-3-Chloroallyl aldehyde => cis-3-Chloroacrylic acid. cis-3-Chloroallyl aldehyde + H2O <=> cis-3-Chloroacrylic acid + 2 H+ (R05238, EC 1.2.1.3). Catalysed by aldehyde dehydrogenase (NAD+): LQ777_13760.
